Organism: Paenarthrobacter aurescens TC1 ATCC BAA-1386, genome GCF_000014925.1 (Actinomycetota); 2 of 5 orthologous groups of one pathway present.

- XapA, Purine nucleoside phosphorylase (COG0005; EC 2.4.2.1): AAUR_RS07005 (WP_014921168.1, 266 aa)
- HptA, Hypoxanthine-guanine phosphoribosyltransferase (COG0634; EC 2.4.2.8): AAUR_RS00680 (WP_011772910.1, 183 aa)
Not found in this genome: DeoD (COG0813), Apt (COG0503), Hpt1 (COG2236)

Pathway or system: Purine salvage.
